IMP biosynthesis via de novo pathway in Halobacillus trueperi

Class: Purine metabolism. Proteins placed by automatic annotation (unreviewed entries).

Sub-pathway: IMP from 5-formamido-1-(5-phospho-D-ribosyl)imidazole-4-carboxamide
Step 1 of 1: IMP cyclohydrolase (EC 3.5.4.10); phosphoribosylaminoimidazolecarboxamide formyltransferase (EC 2.1.2.3). Genes: purH (DYE48_10980, A0A3E0J8Y9)
  IMP + H2O = 5-formamido-1-(5-phospho-D-ribosyl)imidazole-4-carboxamide [RHEA:18445]
  (6R)-10-formyltetrahydrofolate + 5-amino-1-(5-phospho-beta-D-ribosyl)imidazole-4-carboxamide = 5-formamido-1-(5-phospho-D-ribosyl)imidazole-4-carboxamide + (6S)-5,6,7,8-tetrahydrofolate [RHEA:22192]

Sub-pathway: N(1)-(5-phospho-D-ribosyl)glycinamide from 5-phospho-alpha-D-ribose 1-diphosphate
Step 1 of 2: amidophosphoribosyltransferase (EC 2.4.2.14). Genes: purF (DYE48_10995, A0A3E0J8V8)
  5-phospho-beta-D-ribosylamine + L-glutamate + diphosphate = 5-phospho-alpha-D-ribose 1-diphosphate + L-glutamine + H2O [RHEA:14905]
Step 2 of 2: phosphoribosylamine--glycine ligase (EC 6.3.4.13). Genes: purD (DYE48_10975, A0A3E0J8J2)
  5-phospho-beta-D-ribosylamine + glycine + ATP = N(1)-(5-phospho-beta-D-ribosyl)glycinamide + ADP + phosphate + H(+) [RHEA:17453]

Sub-pathway: N(2)-formyl-N(1)-(5-phospho-D-ribosyl)glycinamide from N(1)-(5-phospho-D-ribosyl)glycinamide (10-formyl THF route)
Step 1 of 1: phosphoribosylglycinamide formyltransferase 1 (EC 2.1.2.2). Genes: purN (DYE48_10985, A0A3E0J8F4)
  N(1)-(5-phospho-beta-D-ribosyl)glycinamide + (6R)-10-formyltetrahydrofolate = N(2)-formyl-N(1)-(5-phospho-beta-D-ribosyl)glycinamide + (6S)-5,6,7,8-tetrahydrofolate + H(+) [RHEA:15053]

Sub-pathway: 5-amino-1-(5-phospho-D-ribosyl)imidazole from N(2)-formyl-N(1)-(5-phospho-D-ribosyl)glycinamide
Step 1 of 2: phosphoribosylformylglycinamidine synthase (EC 6.3.5.3). Genes: purS (DYE48_11010, A0A3D8VME0), purL (DYE48_11000, A0A3E0J8G2)
  N(2)-formyl-N(1)-(5-phospho-beta-D-ribosyl)glycinamide + L-glutamine + ATP + H2O = 2-formamido-N(1)-(5-O-phospho-beta-D-ribosyl)acetamidine + L-glutamate + ADP + phosphate + H(+) [RHEA:17129]
Step 1 of 2: phosphoribosylformylglycinamidine synthase (EC 6.3.5.3); glutaminase (EC 3.5.1.2). Genes: purQ (DYE48_11005, A0A3E0J8X7)
  N(2)-formyl-N(1)-(5-phospho-beta-D-ribosyl)glycinamide + L-glutamine + ATP + H2O = 2-formamido-N(1)-(5-O-phospho-beta-D-ribosyl)acetamidine + L-glutamate + ADP + phosphate + H(+) [RHEA:17129]
  L-glutamine + H2O = L-glutamate + NH4(+) [RHEA:15889]
Step 2 of 2: phosphoribosylformylglycinamidine cyclo-ligase (EC 6.3.3.1). Genes: purM (DYE48_10990, A0A3E0J8G1)
  2-formamido-N(1)-(5-O-phospho-beta-D-ribosyl)acetamidine + ATP = 5-amino-1-(5-phospho-beta-D-ribosyl)imidazole + ADP + phosphate + H(+) [RHEA:23032]

Sub-pathway: 5-amino-1-(5-phospho-D-ribosyl)imidazole-4-carboxylate from 5-amino-1-(5-phospho-D-ribosyl)imidazole (N5-CAIR route)
Step 1 of 2: 5-(carboxyamino)imidazole ribonucleotide synthase (EC 6.3.4.18). Genes: purK (DYE48_11025, A0A3E0J8K2)
  5-amino-1-(5-phospho-beta-D-ribosyl)imidazole + hydrogencarbonate + ATP = 5-carboxyamino-1-(5-phospho-D-ribosyl)imidazole + ADP + phosphate + 2 H(+) [RHEA:19317]
Step 2 of 2: 5-(carboxyamino)imidazole ribonucleotide mutase (EC 5.4.99.18). Genes: purE (DYE48_11030, A0A3E0J901)
  5-carboxyamino-1-(5-phospho-D-ribosyl)imidazole + H(+) = 5-amino-1-(5-phospho-D-ribosyl)imidazole-4-carboxylate [RHEA:13193]

Sub-pathway: 5-amino-1-(5-phospho-D-ribosyl)imidazole-4-carboxamide from 5-amino-1-(5-phospho-D-ribosyl)imidazole-4-carboxylate
Step 1 of 2: phosphoribosylaminoimidazolesuccinocarboxamide synthase (EC 6.3.2.6). Genes: purC (DYE48_11015, A0A3E0J8K6)
  5-amino-1-(5-phospho-D-ribosyl)imidazole-4-carboxylate + L-aspartate + ATP = (2S)-2-[5-amino-1-(5-phospho-beta-D-ribosyl)imidazole-4-carboxamido]succinate + ADP + phosphate + 2 H(+) [RHEA:22628]
Step 2 of 2: adenylosuccinate lyase (EC 4.3.2.2). Genes: DYE48_11020 (A0A3E0J8J4)
  (2S)-2-[5-amino-1-(5-phospho-beta-D-ribosyl)imidazole-4-carboxamido]succinate = 5-amino-1-(5-phospho-beta-D-ribosyl)imidazole-4-carboxamide + fumarate [RHEA:23920]
  N(6)-(1,2-dicarboxyethyl)-AMP = fumarate + AMP [RHEA:16853]

Sub-pathway: formate from 10-formyl-5,6,7,8-tetrahydrofolate
Step 1 of 1: formyltetrahydrofolate deformylase (EC 3.5.1.10). Genes: purU (DYE48_13395, A0A3E0J7F2)
  (6R)-10-formyltetrahydrofolate + H2O = (6S)-5,6,7,8-tetrahydrofolate + formate + H(+) [RHEA:19833]
